Pathway: Lysine biosynthesis - Candidatus Electrothrix scaldis
KEGG pathway esd00300
Organism: Candidatus Electrothrix scaldis (Prokaryotes > Bacteria > Thermodesulfobacteriota > Electrothrix)
Derived from the reference map by orthology, which does not show that the pathway is active here.
Class: Metabolism > Amino acid metabolism

## Lysine biosynthesis, DAP aminotransferase pathway, aspartate => lysine (module M00527, complete in this genome)
1. L-Aspartate => 4-Phospho-L-aspartate. ATP + L-Aspartate <=> ADP + 4-Phospho-L-aspartate (R00480, EC 2.7.2.4). Catalysed by aspartate kinase: SD837_11705.
2. 4-Phospho-L-aspartate => L-Aspartate 4-semialdehyde. L-Aspartate 4-semialdehyde + Orthophosphate + NADP+ <=> 4-Phospho-L-aspartate + NADPH + H+ (R02291, EC 1.2.1.11). Catalysed by aspartate-semialdehyde dehydrogenase: asd (SD837_16205).
3. L-Aspartate 4-semialdehyde => (2S,4S)-4-Hydroxy-2,3,4,5-tetrahydrodipicolinate. L-Aspartate 4-semialdehyde + Pyruvate <=> (2S,4S)-4-Hydroxy-2,3,4,5-tetrahydrodipicolinate + H2O (R10147, EC 4.3.3.7). Catalysed by 4-hydroxy-tetrahydrodipicolinate synthase: dapA (SD837_02830).
4. (2S,4S)-4-Hydroxy-2,3,4,5-tetrahydrodipicolinate => 2,3,4,5-Tetrahydrodipicolinate. 2,3,4,5-Tetrahydrodipicolinate + NAD+ + H2O <=> (2S,4S)-4-Hydroxy-2,3,4,5-tetrahydrodipicolinate + NADH + H+ (R04198, EC 1.17.1.8). Catalysed by 4-hydroxy-tetrahydrodipicolinate reductase: dapB (SD837_02860). Alternatively: 2,3,4,5-Tetrahydrodipicolinate + NADP+ + H2O <=> (2S,4S)-4-Hydroxy-2,3,4,5-tetrahydrodipicolinate + NADPH + H+ (R04199, EC 1.17.1.8). Catalysed by 4-hydroxy-tetrahydrodipicolinate reductase: dapB.
5. 2,3,4,5-Tetrahydrodipicolinate <=> LL-2,6-Diaminoheptanedioate. LL-2,6-Diaminoheptanedioate + 2-Oxoglutarate <=> 2,3,4,5-Tetrahydrodipicolinate + L-Glutamate + H2O (R07613, EC 2.6.1.83). Catalysed by LL-diaminopimelate aminotransferase: SD837_02790.
6. LL-2,6-Diaminoheptanedioate <=> meso-2,6-Diaminoheptanedioate (R02735, EC 5.1.1.7). Catalysed by diaminopimelate epimerase: dapF (SD837_02825).
7. meso-2,6-Diaminoheptanedioate => L-Lysine. meso-2,6-Diaminoheptanedioate <=> L-Lysine + CO2 (R00451, EC 4.1.1.20). Catalysed by diaminopimelate decarboxylase: lysA (SD837_04335), SD837_14225.

## Further reactions
  N-Succinyl-2-L-amino-6-oxoheptanedioate <=> N-Succinyl-LL-2,6-diaminoheptanedioate. N-Succinyl-LL-2,6-diaminoheptanedioate + 2-Oxoglutarate <=> N-Succinyl-2-L-amino-6-oxoheptanedioate + L-Glutamate (R04475, EC 2.6.1.17). Catalysed by acetylornithine/N-succinyldiaminopimelate aminotransferase: SD837_02290.
  meso-2,6-Diaminoheptanedioate => UDP-N-acetylmuramoyl-L-alanyl-gamma-D-glutamyl-meso-2,6-diaminopimelate. ATP + UDP-N-acetylmuramoyl-L-alanyl-D-glutamate + meso-2,6-Diaminoheptanedioate <=> ADP + Orthophosphate + UDP-N-acetylmuramoyl-L-alanyl-gamma-D-glutamyl-meso-2,6-diaminopimelate (R02788, EC 6.3.2.13). Catalysed by UDP-N-acetylmuramoyl-L-alanyl-D-glutamate--2,6-diaminopimelate ligase: SD837_10800; MurE/MurF fusion protein: SD837_01380.
  UDP-N-acetylmuramoyl-L-alanyl-gamma-D-glutamyl-meso-2,6-diaminopimelate => UDP-N-acetylmuramoyl-L-alanyl-D-glutamyl-6-carboxy-L-lysyl-D-alanyl-D-alanine. ATP + UDP-N-acetylmuramoyl-L-alanyl-gamma-D-glutamyl-meso-2,6-diaminopimelate + D-Alanyl-D-alanine <=> ADP + Orthophosphate + UDP-N-acetylmuramoyl-L-alanyl-D-glutamyl-6-carboxy-L-lysyl-D-alanyl-D-alanine (R04617, EC 6.3.2.10). Catalysed by MurE/MurF fusion protein: SD837_01380.
  L-Homoserine <=> L-Aspartate 4-semialdehyde. L-Homoserine + NAD+ <=> L-Aspartate 4-semialdehyde + NADH + H+ (R01773, EC 1.1.1.3). Catalysed by homoserine dehydrogenase: SD837_06075.
  L-Homoserine <=> L-Aspartate 4-semialdehyde. L-Homoserine + NADP+ <=> L-Aspartate 4-semialdehyde + NADPH + H+ (R01775, EC 1.1.1.3). Catalysed by homoserine dehydrogenase: SD837_06075.

## Other genes on the map
  SD837_08080: hypothetical protein [K05826]

## Modules complete in this genome
  Lysine biosynthesis, DAP aminotransferase pathway, aspartate => lysine (M00527)
